# Exopolysaccharide biosynthesis - Dyadobacter pollutisoli
KEGG pathway dpf00543
Organism: Dyadobacter pollutisoli (Prokaryotes > Bacteria > Bacteroidota > Dyadobacter)
Derived from the reference map by orthology, which does not show that the pathway is active here.
Class: Metabolism > Glycan biosynthesis and metabolism

[Genes]
* ON006_06995: WcaF family extracellular polysaccharide biosynthesis acetyltransferase [K03818; EC 2.3.1.-]
* ON006_04505: DapH/DapD/GlmU-related protein [K00640; EC 2.3.1.30]
* ON006_06955: serine O-acetyltransferase [K00640; EC 2.3.1.30]
